Selenocysteinyl-tRNA(Sec) biosynthesis in Komagataeibacter saccharivorans

Class: Aminoacyl-tRNA biosynthesis. Proteins placed by automatic annotation (unreviewed entries).

Sub-pathway: L-seryl-tRNA(Sec) from L-serine and tRNA(Sec)
Step 1 of 1: serine--tRNA ligase (EC 6.1.1.11). Genes: serS (CD178_00548, A0A347W921)
  tRNA(Ser) + L-serine + ATP = L-seryl-tRNA(Ser) + AMP + diphosphate + H(+) [RHEA:12292]
  tRNA(Sec) + L-serine + ATP = L-seryl-tRNA(Sec) + AMP + diphosphate + H(+) [RHEA:42580]
